L-proline degradation into L-glutamate in Pedobacter miscanthi

Class: Amino-acid degradation. Proteins placed by automatic annotation (unreviewed entries).

Sub-pathway: L-glutamate from L-proline
Step 2 of 2: L-glutamate gamma-semialdehyde dehydrogenase (EC 1.2.1.88). Genes: pruA (DRW42_14460, A0A366KYZ2)
  L-glutamate 5-semialdehyde + NAD(+) + H2O = L-glutamate + NADH + 2 H(+) [RHEA:30235]
